DNA damage response > nucleotide excision repair (NER) > DNA repair endonuclease (XPG)
Chara braunii, MapMan bin assignment (PLAZA 5.0)

Identifier: 14.6.5
Parent bin: DNA damage response > nucleotide excision repair (NER)

Genes assigned to this bin (1):
- CBR_g74695
